Polyphosphoinositide phosphatase

Organism: Drosophila melanogaster

Subunits
Phosphatidylinositide phosphatase SAC1 (Sac1, UniProt Q9W0I6), EC 3.1.3.-. Phosphoinositide phosphatase that hydrolyzes PtdIns(3)P and PtdIns(4)P. Has low activity towards PtdIns(3,5)P2 (By similarity).
CG5608 (Dmel\CG5608, UniProt Q9VG59)
Putative 1-phosphatidylinositol 3-phosphate 5-kinase (fab1, UniProt Q9V886), EC 2.7.1.150. The PI(3,5)P2 regulatory complex regulates both the synthesis and turnover of phosphatidylinositol 3,5-bisphosphate (PtdIns(3,5)P2). Catalyzes the phosphorylation of phosphatidylinositol 3-phosphate on the fifth hydroxyl of the myo-inositol ring, to form phosphatidylinositol 3,5-bisphosphate. Required for endocytic-vacuolar pathway and nuclear migration. Has a role at a late stage in endosome-related membrane trafficking, at a point when signal termination has occurred. Is not required for receptor silencing.

Reactions catalysed
PI(16:0/18:1(9Z)) + Adenosine triphosphate => PIP[5'](16:0/18:1(9Z)) + Adenosine diphosphate